Cell wall polysaccharide biosynthesis in Mycobacterium helveticum

Class: Cell wall biogenesis. Proteins placed by automatic annotation (unreviewed entries).

Other members. Genes: FPZ47_01220 (A0A557Y131)
